Pathway: Pentose phosphate pathway - Streptomyces endophytica
KEGG pathway seng00030
Organism: Streptomyces endophytica (Prokaryotes > Bacteria > Actinomycetota > Streptomyces)
Projected from a reference pathway through KEGG orthologs, so not all of it need apply to this organism.
Class: Metabolism > Carbohydrate metabolism

The pentose phosphate pathway is a process of glucose turnover that produces NADPH as reducing equivalents and pentoses as essential parts of nucleotides. There are two different phases in the pathway. One is irreversible oxidative phase in which glucose-6P is converted to ribulose-5P by oxidative decarboxylation, and NADPH is generated. The other is reversible non-oxidative phase in which phosphorylated sugars are interconverted to generate xylulose-5P, ribulose-5P, and ribose-5P. Phosphoribosyl pyrophosphate (PRPP) formed from ribose-5P is an activated compound used in the biosynthesis of histidine and purine/pyrimidine nucleotides. This pathway map also shows the Entner-Doudoroff pathway where 6-P-gluconate is dehydrated and then cleaved into pyruvate and glyceraldehyde-3P.

## Pentose phosphate pathway, oxidative phase, glucose-6P => ribulose-5P (module M00006, complete in this genome)
Step 1: beta-D-Glucose 6-phosphate => D-Glucono-1,5-lactone 6-phosphate. beta-D-Glucose 6-phosphate + NADP+ <=> D-Glucono-1,5-lactone 6-phosphate + NADPH + H+ (R02736, EC 1.1.1.363, 1.1.1.49). Catalysed by glucose-6-phosphate 1-dehydrogenase: zwf (OJ254_18440). Alternatively: beta-D-Glucose 6-phosphate + NAD+ <=> D-Glucono-1,5-lactone 6-phosphate + NADH + H+ (R10907, EC 1.1.1.363). Catalysed by glucose-6-phosphate 1-dehydrogenase: zwf.
Step 2: D-Glucono-1,5-lactone 6-phosphate => 6-Phospho-D-gluconate. D-Glucono-1,5-lactone 6-phosphate + H2O <=> 6-Phospho-D-gluconate (R02035, EC 3.1.1.31). Catalysed by 6-phosphogluconolactonase: pgl (OJ254_18430); 6-phosphogluconolactonase: OJ254_27035.
Step 3: 6-Phospho-D-gluconate => D-Ribulose 5-phosphate. 6-Phospho-D-gluconate + NADP+ <=> D-Ribulose 5-phosphate + CO2 + NADPH + H+ (R01528, EC 1.1.1.44). Catalysed by 6-phosphogluconate dehydrogenase: gnd (OJ254_08930). Alternatively: 6-Phospho-D-gluconate + NAD+ <=> D-Ribulose 5-phosphate + CO2 + NADH + H+ (R10221, EC 1.1.1.343). Catalysed by 6-phosphogluconate dehydrogenase: gnd.

## Pentose phosphate pathway (Pentose phosphate cycle) (module M00004, partly present)
Step 1: beta-D-Glucose 6-phosphate => D-Glucono-1,5-lactone 6-phosphate. Reaction R02736 (zwf), as in step 1 of module M00006. Alternatively: Reaction R10907 (zwf), as in step 1 of module M00006.
Step 2: D-Glucono-1,5-lactone 6-phosphate => 6-Phospho-D-gluconate. Reaction R02035 (pgl, OJ254_27035), as in step 2 of module M00006.
Step 3: 6-Phospho-D-gluconate => D-Ribulose 5-phosphate. Reaction R01528 (gnd), as in step 3 of module M00006. Alternatively: Reaction R10221 (gnd), as in step 3 of module M00006.
Step 4: D-Ribulose 5-phosphate <=> D-Xylulose 5-phosphate (R01529, EC 5.1.3.1). Catalysed by ribulose-phosphate 3-epimerase: rpe (OJ254_21145).
Step 5: From the product of step 3: D-Ribulose 5-phosphate <=> D-Ribose 5-phosphate. D-Ribose 5-phosphate <=> D-Ribulose 5-phosphate (R01056, EC 5.3.1.6). Catalysed by ribose 5-phosphate isomerase B: OJ254_14945.
Step 6: D-Ribose 5-phosphate + D-Xylulose 5-phosphate <=> Sedoheptulose 7-phosphate + D-Glyceraldehyde 3-phosphate. Reaction R01641. No gene is listed for this step.
Step 7: Sedoheptulose 7-phosphate + D-Glyceraldehyde 3-phosphate <=> D-Erythrose 4-phosphate + D-Fructose 6-phosphate (R08575, EC 2.2.1.2). Catalysed by transaldolase: OJ254_02045, tal (OJ254_18445).
Step 8: D-Erythrose 4-phosphate + D-Xylulose 5-phosphate <=> D-Fructose 6-phosphate + D-Glyceraldehyde 3-phosphate. Reaction R01067. No gene is listed for this step.
Step 9: D-Fructose 6-phosphate <=> alpha-D-Glucose 6-phosphate. alpha-D-Glucose 6-phosphate <=> D-Fructose 6-phosphate (R13199, EC 5.3.1.9). Catalysed by glucose-6-phosphate isomerase: pgi (OJ254_18425).
Step 10: alpha-D-Glucose 6-phosphate <=> beta-D-Glucose 6-phosphate (R02739, EC 5.3.1.9). Catalysed by glucose-6-phosphate isomerase: pgi.

## Formaldehyde assimilation, ribulose monophosphate pathway (module M00345, partly present)
Step 1: D-Ribulose 5-phosphate + Formaldehyde <=> D-arabino-Hex-3-ulose 6-phosphate. Reaction R05338. No gene is listed for this step.
Step 2: D-arabino-Hex-3-ulose 6-phosphate <=> D-Fructose 6-phosphate. Reaction R05339. No gene is listed for this step.
Step 3: D-Fructose 6-phosphate => D-Fructose 1,6-bisphosphate. ATP + D-Fructose 6-phosphate <=> ADP + D-Fructose 1,6-bisphosphate (R00756, EC 2.7.1.11). Catalysed by ATP-dependent phosphofructokinase / diphosphate-dependent phosphofructokinase: OJ254_02490, OJ254_17505, OJ254_24835.
Step 4: D-Fructose 1,6-bisphosphate <=> D-Glyceraldehyde 3-phosphate. D-Fructose 1,6-bisphosphate <=> Glycerone phosphate + D-Glyceraldehyde 3-phosphate (R01068, EC 4.1.2.13). Catalysed by fructose-bisphosphate aldolase, class II: fbaA (OJ254_10095), OJ254_27630.

## Further reactions
- 2-Dehydro-3-deoxy-6-phospho-D-gluconate <=> D-Glyceraldehyde 3-phosphate + Pyruvate (R05605, EC 4.1.2.14). Catalysed by 2-dehydro-3-deoxyphosphogluconate aldolase / (4S)-4-hydroxy-2-oxoglutarate aldolase: eda (OJ254_16640), OJ254_29040.
- D-Ribose 5-phosphate <=> 5-Phospho-alpha-D-ribose 1-diphosphate. ATP + D-Ribose 5-phosphate <=> AMP + 5-Phospho-alpha-D-ribose 1-diphosphate (R01049, EC 2.7.6.1). Catalysed by ribose-phosphate pyrophosphokinase: OJ254_12680.
- 2-Dehydro-3-deoxy-D-gluconate => 2-Dehydro-3-deoxy-6-phospho-D-gluconate. ATP + 2-Dehydro-3-deoxy-D-gluconate <=> ADP + 2-Dehydro-3-deoxy-6-phospho-D-gluconate (R01541, EC 2.7.1.45). Catalysed by 2-dehydro-3-deoxygluconokinase: OJ254_04330, OJ254_16240.
- D-Xylulose 5-phosphate => D-Glyceraldehyde 3-phosphate. D-Xylulose 5-phosphate + Orthophosphate <=> Acetyl phosphate + D-Glyceraldehyde 3-phosphate + H2O (R01621, EC 4.1.2.9). Catalysed by xylulose-5-phosphate/fructose-6-phosphate phosphoketolase: OJ254_22195.
- D-Fructose 6-phosphate <=> D-Fructose 1,6-bisphosphate. Diphosphate + D-Fructose 6-phosphate <=> Orthophosphate + D-Fructose 1,6-bisphosphate (R00764, EC 2.7.1.90). Catalysed by ATP-dependent phosphofructokinase / diphosphate-dependent phosphofructokinase: OJ254_02490, OJ254_17505, OJ254_24835.
- D-Fructose 1,6-bisphosphate => D-Fructose 6-phosphate. D-Fructose 1,6-bisphosphate + H2O <=> D-Fructose 6-phosphate + Orthophosphate (R00762, EC 3.1.3.11). Catalysed by fructose-1,6-bisphosphatase II: glpX (OJ254_04095).
- alpha-D-Glucose 6-phosphate <=> beta-D-Fructose 6-phosphate (R02740, EC 5.3.1.9). Catalysed by glucose-6-phosphate isomerase: pgi.
- D-Gluconic acid => 6-Phospho-D-gluconate. ATP + D-Gluconic acid <=> ADP + 6-Phospho-D-gluconate (R01737, EC 2.7.1.12). Catalysed by gluconokinase: OJ254_04915.
- D-Ribose <=> D-Ribose 5-phosphate. ATP + D-Ribose <=> ADP + D-Ribose 5-phosphate (R01051, EC 2.7.1.15). Catalysed by ribokinase: rbsK (OJ254_16025).
- beta-D-Glucose <=> D-Glucono-1,5-lactone. beta-D-Glucose + NAD+ <=> D-Glucono-1,5-lactone + NADH + H+ (R01520, EC 1.1.1.47). Catalysed by glucose 1-dehydrogenase: OJ254_21790.
- beta-D-Glucose <=> D-Glucono-1,5-lactone. beta-D-Glucose + NADP+ <=> D-Glucono-1,5-lactone + NADPH + H+ (R01521, EC 1.1.1.47). Catalysed by glucose 1-dehydrogenase: OJ254_21790.
- Deoxyribose <=> 2-Deoxy-D-ribose 5-phosphate. 2-Deoxy-D-ribose 5-phosphate + ADP <=> Deoxyribose + ATP (R02750, EC 2.7.1.15). Catalysed by ribokinase: rbsK.

## Modules complete in this genome
- PRPP biosynthesis, ribose-5P => PRPP (M00005)
- Pentose phosphate pathway, oxidative phase, glucose-6P => ribulose-5P (M00006)
